Pathway: Tryptophan metabolism - Psychrobacillus psychrotolerans
KEGG pathway ppst00380
Organism: Psychrobacillus psychrotolerans (Prokaryotes > Bacteria > Bacilli > Psychrobacillus)
The steps and any description are KEGG's general ones. This genome's genes are matched to them by orthology.
Only part of this genome's gene assignments is listed here.
Class: Metabolism > Amino acid metabolism

[Reactions]
* 2-Oxoadipate => Glutaryl-CoA. 2-Oxoadipate + CoA + NAD+ <=> Glutaryl-CoA + CO2 + NADH + H+ (R01933, EC 1.2.1.-). Catalysed by dihydrolipoyl dehydrogenase: lpdA (ACN6MU_07105).
